Organism: Caballeronia insecticola. Proteins placed by automatic annotation (unreviewed entries).

Sub-pathway: 3-deoxy-D-manno-octulosonate from D-ribulose 5-phosphate
Step 2 of 3: 3-deoxy-8-phosphooctulonate synthase (EC 2.5.1.55). Genes: kdsA (BRPE64_ACDS18180, R4WZ08)
  D-arabinose 5-phosphate + phosphoenolpyruvate + H2O = 3-deoxy-alpha-D-manno-2-octulosonate-8-phosphate + phosphate [RHEA:14053]

Pathway: 3-deoxy-D-manno-octulosonate biosynthesis (carbohydrate biosynthesis) in Caballeronia insecticola.
